Pentose and glucuronate interconversion in Bacteroides graminisolvens DSM 19988 = JCM 15093

Class: Carbohydrate metabolism. Proteins placed by automatic annotation (unreviewed entries).

Member: tagaturonate reductase (EC 1.1.1.58). Genes: uxaB (JCM15093_2542, A0A069DAN1)
  D-altronate + NAD(+) = keto-D-tagaturonate + NADH + H(+) [RHEA:17813]
Member: mannonate dehydratase (EC 4.2.1.8). Genes: uxuA (JCM15093_307, A0A069CXB6), uxuA (JCM15093_3532, A0A069D7A9)
  D-mannonate = 2-dehydro-3-deoxy-D-gluconate + H2O [RHEA:20097]
Member: glucuronate isomerase (EC 5.3.1.12). Genes: uxaC (JCM15093_2538, A0A069D4S0)
  aldehydo-D-galacturonate = keto-D-tagaturonate [RHEA:27702]
  D-glucuronate = D-fructuronate [RHEA:13049]
